Transport, Outer Membrane Porin in Agrobacterium vitis S4
Subsystem of EMBL GEMs Agrobacterium vitis S4, a genome-scale metabolic model of Agrobacterium vitis S4. It holds 90 reactions and 6 genes.
The model file names no subsystems; reactions are grouped by the subsystem or pathway that their identifiers have in BiGG, VMH, KEGG or MetaCyc, so a group may be only a fragment of its pathway.

1. 23cAMP transport via diffusion (extracellular to periplasm) (23CAMPtex)
   2',3'-Cyclic AMP [extracellular space] <=> 2',3'-Cyclic AMP [periplasm]

2. 23cCMP transport via diffusion (extracellular to periplasm) (23CCMPtex)
   2',3'-Cyclic CMP [extracellular space] <=> 2',3'-Cyclic CMP [periplasm]

3. 23cGMP transport via diffusion (extracellular to periplasm) (23CGMPtex)
   2',3'-Cyclic GMP [extracellular space] <=> 2',3'-Cyclic GMP [periplasm]

4. 23cUMP transport via diffusion (extracellular to periplasm) (23CUMPtex)
   2',3'-Cyclic UMP [extracellular space] <=> 2',3'-Cyclic UMP [periplasm]

5. Acetate transport via diffusion (extracellular to periplasm) (ACtex)
   Acetate [extracellular space] <=> Acetate [periplasm]
   Genes: WP_015917557.1 or WP_015918294.1

6. Agmatine transport via diffusion (extracellular to periplasm) (AGMtex)
   Agmatine [extracellular space] <=> Agmatine [periplasm]

7. Alpha-ketoglutarate transport via diffusion (extracellular to periplasm) (AKGtex)
   2-Oxoglutarate [extracellular space] <=> 2-Oxoglutarate [periplasm]

8. L-alanine transport via diffusion (extracellular to periplasm) (ALAtex)
   L-Alanine [extracellular space] <=> L-Alanine [periplasm]

9. GlcNAc-anhMurNAc transport via diffusion (extracellular to periplasm) (ANHGMtex)
   N-Acetyl-D-glucosamine(anhydrous)N-Acetylmuramic acid [extracellular space] <=> N-Acetyl-D-glucosamine(anhydrous)N-Acetylmuramic acid [periplasm]

10. L-asparagine transport via diffusion (extracellular to periplasm) (ASNtex)
   L-Asparagine [extracellular space] <=> L-Asparagine [periplasm]

11. Arsenite transport via diffusion (extracellular to periplasm) (ASO3tex)
   Arsenite [extracellular space] <=> Arsenite [periplasm]

12. Butanesulfonate transport via diffusion (extracellular to periplasm) (BUTSO3tex)
   Butanesulfonate [extracellular space] <=> Butanesulfonate [periplasm]
   Genes: WP_015917557.1 or WP_015918294.1

13. Butyrate transport via diffusion (extracellular to periplasm) (BUTtex)
   Butyrate (n-C4:0) [extracellular space] <=> Butyrate (n-C4:0) [periplasm]
   Genes: WP_015917557.1 or WP_015918294.1

14. Calcium (Ca+2) transport via diffusion (extracellular to periplasm) (CA2tex), EC 3.6.3.8
   Calcium [extracellular space] <=> Calcium [periplasm]
   Genes: WP_015917557.1 or WP_015918294.1

15. Cadmium (Cd+2) transport via diffusion (extracellular to periplasm) (CD2tex)
   Cadmium [extracellular space] <=> Cadmium [periplasm]
   Genes: WP_015917557.1 or WP_015918294.1

16. Chloride (Cl-1) transport via diffusion (extracellular to periplasm) (CLtex)
   Chloride [extracellular space] <=> Chloride [periplasm]
   Genes: WP_015917557.1 or WP_015918294.1

17. CO2 transport via diffusion (extracellular to periplasm) (CO2tex)
   CO2 [extracellular space] <=> CO2 [periplasm]
   Genes: WP_015917557.1 or WP_015918294.1

18. Cobalt (Co+2) transport via diffusion (extracellular to periplasm) (COBALT2tex)
   Co2+ [extracellular space] <=> Co2+ [periplasm]
   Genes: WP_015917557.1 or WP_015918294.1

19. L-carnitine transport via diffusion (extracellular to periplasm) (CRNtex)
   L-Carnitine [extracellular space] <=> L-Carnitine [periplasm]

20. Copper (Cu+2) transport via diffusion (extracellular to periplasm) (CU2tex)
   Cu2+ [extracellular space] <=> Cu2+ [periplasm]
   Genes: WP_015917557.1 or WP_015918294.1

21. Copper (Cu+1) transport via diffusion (extracellular to periplasm) (CUtex)
   Cu+ [extracellular space] <=> Cu+ [periplasm]
   Genes: WP_015917557.1 or WP_015918294.1

22. D-arabinose transport via diffusion (extracellular to periplasm) (DARBtex)
   D Arabinose [extracellular space] <=> D Arabinose [periplasm]
   Genes: WP_012653923.1

23. Decanoate transport via diffusion (extracellular to periplasm) (DCAtex)
   Decanoate (n-C10:0) [extracellular space] <=> Decanoate (n-C10:0) [periplasm]

24. Ethanesulfonate transport via diffusion (extracellular to periplasm) (ETHSO3tex)
   Ethanesulfonate [extracellular space] <=> Ethanesulfonate [periplasm]
   Genes: WP_015917557.1 or WP_015918294.1

25. Ethanol transport via diffusion (extracellular to periplasm) (ETOHtex)
   Ethanol [extracellular space] <=> Ethanol [periplasm]
   Genes: WP_015917557.1 or WP_015918294.1

26. Iron (II) transport via diffusion (extracellular to periplasm) (FE2tex)
   Fe2+ [extracellular space] <=> Fe2+ [periplasm]
   Genes: WP_015917557.1 or WP_015918294.1

27. Iron (III) transport via diffusion (extracellular to periplasm) (FE3tex)
   Fe3+ [extracellular space] <=> Fe3+ [periplasm]
   Genes: WP_015917557.1 or WP_015918294.1

28. Formate transport via diffusion (extracellular to periplasm) (FORtex)
   Formate [extracellular space] <=> Formate [periplasm]
   Genes: WP_015917557.1 or WP_015918294.1

29. Fructoselysine transporter via diffusion (extracellular) (FRULYStex)
   Fructoselysine [extracellular space] <=> Fructoselysine [periplasm]

30. Fumarate transport via diffusion (extracellular to periplasm) (FUMtex)
   Fumarate [extracellular space] <=> Fumarate [periplasm]

31. Glycero-3-phosphocholine transport via diffusion (extracellular to periplasm) (G3PCtex)
   Sn-Glycero-3-phosphocholine [extracellular space] <=> Sn-Glycero-3-phosphocholine [periplasm]

32. Glycero-3-phospho-1-inositol transport via diffusion (extracellular to periplasm) (G3PItex)
   Sn-Glycero-3-phospho-1-inositol [extracellular space] <=> Sn-Glycero-3-phospho-1-inositol [periplasm]

33. Glycerophosphserine transport via diffusion (extracellular to periplasm) (G3PStex)
   Glycerophosphoserine [extracellular space] <=> Glycerophosphoserine [periplasm]

34. L-galactonate transport via diffusion (extracellular to periplasm) (GALCTNLtex)
   L-Galactonate [extracellular space] <=> L-Galactonate [periplasm]

35. Glucose transport via diffusion (extracellular to periplasm) (GLCtex)
   D-Glucose [extracellular space] <=> D-Glucose [periplasm]
   Genes: WP_015918700.1

36. D-glucuronat transport via diffusion (extracellular to periplasm) (GLCURtex)
   D-Glucuronate [extracellular space] <=> D-Glucuronate [periplasm]
   Genes: WP_015917557.1 or WP_015918294.1

37. L-glutamine transport via diffusion (extracellular to periplasm) (GLNtex)
   L-Glutamine [extracellular space] <=> L-Glutamine [periplasm]

38. Glycerol-2-phosphate transport via diffusion (extracellular to periplasm) (GLYC2Ptex)
   Glycerol 2-phosphate [extracellular space] <=> Glycerol 2-phosphate [periplasm]

39. Glycerol transport via diffusion (extracellular to periplasm) (GLYCtex)
   Glycerol [extracellular space] <=> Glycerol [periplasm]
   Genes: WP_015917557.1 or WP_015918294.1 or WP_015918700.1

40. Glycine transport via diffusion (extracellular to periplasm) (GLYtex)
   Glycine [extracellular space] <=> Glycine [periplasm]

41. Guanosine transport via diffusion (extracellular to periplasm) (GSNtex)
   Guanosine [extracellular space] <=> Guanosine [periplasm]

42. H2O transport via diffusion (extracellular to periplasm) (H2Otex)
   H2O [extracellular space] <=> H2O [periplasm]
   Genes: WP_015917022.1 or WP_015917052.1 or WP_015917557.1 or WP_015918294.1 (can also be spontaneous)

43. Hydrogen transport via diffusion (extracellular to periplasm) (H2tex)
   H2 [extracellular space] <=> H2 [periplasm]
   Genes: WP_015917557.1 or WP_015918294.1

44. 3-hydroxycinnamic acid transport via diffusion (extracellular to periplasm) (HCINNMtex)
   3-hydroxycinnamic acid [extracellular space] <=> 3-hydroxycinnamic acid [periplasm]

45. Mercury (Hg+2) transport via diffusion (extracellular to periplasm) (HG2tex)
   Hg2+ [extracellular space] <=> Hg2+ [periplasm]

46. L-histidine transport via diffusion (extracellular to periplasm) (HIStex)
   L-Histidine [extracellular space] <=> L-Histidine [periplasm]

47. 3-(3-hydroxyphenyl)propionate transport via diffusion (extracellular to periplasm) (HPPPNtex)
   3-(3-hydroxy-phenyl)propionate [extracellular space] <=> 3-(3-hydroxy-phenyl)propionate [periplasm]

48. Proton transport via diffusion (extracellular to periplasm) (Htex)
   H+ [extracellular space] <=> H+ [periplasm]
   Genes: WP_015917557.1 or WP_015918294.1

49. Hexanoate transport via diffusion (extracellular to periplasm) (HXAtex)
   Hexanoate (n-C6:0) [extracellular space] <=> Hexanoate (n-C6:0) [periplasm]

50. Hypoxanthine transport via diffusion (extracellular to periplasm) (HYXNtex)
   Hypoxanthine [extracellular space] <=> Hypoxanthine [periplasm]
   Genes: WP_015917557.1 or WP_015918294.1

51. L-isoleucine transport via diffusion (extracellular to periplasm) (ILEtex)
   L-Isoleucine [extracellular space] <=> L-Isoleucine [periplasm]
   Genes: WP_015917557.1 or WP_015918294.1

52. Indole transport via diffusion (extracellular to periplasm) (INDOLEtex)
   Indole [extracellular space] <=> Indole [periplasm]

53. Isethionate transport via diffusion (extracellular to periplasm) (ISETACtex)
   Isethionic acid [extracellular space] <=> Isethionic acid [periplasm]
   Genes: WP_015917557.1 or WP_015918294.1

54. Potassium transport via diffusion (extracellular to periplasm) (Ktex)
   Potassium [extracellular space] <=> Potassium [periplasm]
   Genes: WP_015917557.1 or WP_015918294.1

55. L-leucine transport via diffusion (extracellular to periplasm) (LEUtex)
   L-Leucine [extracellular space] <=> L-Leucine [periplasm]
   Genes: WP_015917557.1 or WP_015918294.1

56. L-lysine transport via diffusion (extracellular to periplasm) (LYStex)
   L-Lysine [extracellular space] <=> L-Lysine [periplasm]
   Genes: WP_015917557.1 or WP_015918294.1

57. D-Malate transport via diffusion (extracellular to periplasm) (MALDtex)
   D-Malate [extracellular space] <=> D-Malate [periplasm]

58. Methanol transport via diffusion (extracellular to periplasm) (MEOHtex)
   Methanol [extracellular space] <=> Methanol [periplasm]
   Genes: WP_015917557.1 or WP_015918294.1

59. L-methionine transport via diffusion (extracellular to periplasm) (METtex)
   L-Methionine [extracellular space] <=> L-Methionine [periplasm]

60. Magnesium (Mg+2) transport via diffusion (extracellular to periplasm) (MG2tex)
   Magnesium [extracellular space] <=> Magnesium [periplasm]
   Genes: WP_015917557.1 or WP_015918294.1

61. Manganese (Mn+2) transport via diffusion (extracellular to periplasm) (MNtex)
   Mn2+ [extracellular space] <=> Mn2+ [periplasm]
   Genes: WP_015917557.1 or WP_015918294.1

62. Molybdate transport via diffusion (extracellular to periplasm) (MOBDtex)
   Molybdate [extracellular space] <=> Molybdate [periplasm]
   Genes: WP_015917557.1 or WP_015918294.1

63. Methanesulfonate transport via diffusion (extracellular to periplasm) (MSO3tex)
   Methanesulfonate [extracellular space] <=> Methanesulfonate [periplasm]
   Genes: WP_015917557.1 or WP_015918294.1

64. Sodium transport via diffusion (extracellular to periplasm) (NAtex)
   Sodium [extracellular space] <=> Sodium [periplasm]
   Genes: WP_015917557.1 or WP_015918294.1

65. Ammonia transport via diffusion (extracellular to periplasm) (NH4tex)
   Ammonium [extracellular space] <=> Ammonium [periplasm]
   Genes: WP_015917557.1 or WP_015918294.1 (can also be spontaneous)

66. Nickel transport via diffusion (extracellular to periplasm) (NI2tex)
   Nickel [extracellular space] <=> Nickel [periplasm]
   Genes: WP_015917557.1 or WP_015918294.1

67. Nitrite transport via diffusion (extracellular to periplasm) (NO2tex)
   Nitrite [extracellular space] <=> Nitrite [periplasm]
   Genes: WP_015917557.1 or WP_015918294.1

68. Nitrate transport via diffusion (extracellular to periplasm) (NO3tex)
   Nitrate [extracellular space] <=> Nitrate [periplasm]
   Genes: WP_015917557.1 or WP_015918294.1

69. Oxaloacetate transport via diffusion extracellular to periplasm (OAAtex), EC 5.3.2.2
   Oxaloacetate [extracellular space] <=> Oxaloacetate [periplasm]

70. Octanoate transport via diffusion (extracellular to periplasm) (OCTAtex)
   Octanoate (n-C8:0) [extracellular space] <=> Octanoate (n-C8:0) [periplasm]

71. Ornithine transport via diffusion (extracellular to periplasm) (ORNtex)
   Ornithine [extracellular space] <=> Ornithine [periplasm]

72. Orotate transport via diffusion (extracellular to periplasm) (OROTtex)
   Orotate [extracellular space] <=> Orotate [periplasm]

73. Phenethylacetaldehyde transport via diffusion (extracellular to periplasm) (PACALDtex)
   Phenylacetaldehyde [extracellular space] <=> Phenylacetaldehyde [periplasm]

74. Phosphate transport via diffusion (extracellular to periplasm) (PItex)
   Phosphate [extracellular space] <=> Phosphate [periplasm]
   Genes: WP_015917557.1 or WP_015918294.1

75. Propionate transport via diffusion (PPAtex)
   Propionate (n-C3:0) [extracellular space] <=> Propionate (n-C3:0) [periplasm]
   Genes: WP_015917557.1 or WP_015918294.1

76. L-Prolinylglycine transport via diffusion (extracellular to periplasm) (PROGLYtex)
   L-Prolinylglycine [extracellular space] <=> L-Prolinylglycine [periplasm]

77. Pyruvate transport via diffusion (extracellular to periplasm) (PYRtex)
   Pyruvate [extracellular space] <=> Pyruvate [periplasm]
   Genes: WP_015917557.1 or WP_015918294.1

78. Ribose transport via diffusion (extracellular to periplasm) (RIBtex)
   D-Ribose [extracellular space] <=> D-Ribose [periplasm]

79. Shikimate transport via diffusion (extracellular to periplasm) (SKMtex)
   Shikimate [extracellular space] <=> Shikimate [periplasm]

80. Sulfite transport via diffusion (extracellular to periplasm) (SO3tex)
   Sulfite [extracellular space] <=> Sulfite [periplasm]
   Genes: WP_015917557.1 or WP_015918294.1

81. Sulfate transport via diffusion (extracellular to periplasm) (SO4tex)
   Sulfate [extracellular space] <=> Sulfate [periplasm]
   Genes: WP_015917557.1 or WP_015918294.1

82. Spermidine transport via diffusion (extracellular to periplasm) (SPMDtex)
   Spermidine [extracellular space] <=> Spermidine [periplasm]

83. Sucrose transport transport via diffusion (extracellular to periplasm) (SUCRtex)
   Sucrose [extracellular space] <=> Sucrose [periplasm]

84. Sulfoaceate transport via diffusion (extracellular to periplasm) (SULFACtex)
   Sulfoacetate [extracellular space] <=> Sulfoacetate [periplasm]
   Genes: WP_015917557.1 or WP_015918294.1

85. D-tartrate transport via diffusion (extracellular to periplasm) (TARTRDtex)
   D-tartrate [extracellular space] <=> D-tartrate [periplasm]

86. Tartrate transport via diffusion (extracellular to periplasm) (TARTRtex)
   L-tartrate [extracellular space] <=> L-tartrate [periplasm]

87. Taurine transport via diffusion (extracellular to periplasm) (TAURtex)
   Taurine [extracellular space] <=> Taurine [periplasm]
   Genes: WP_015917557.1 or WP_015918294.1

88. Thiosulfate transport via diffusion (extracellular to periplasm) (TSULtex)
   Thiosulfate [extracellular space] <=> Thiosulfate [periplasm]
   Genes: WP_015917557.1 or WP_015918294.1

89. L-valine transport via diffusion (extracellular to periplasm) (VALtex)
   L-Valine [extracellular space] <=> L-Valine [periplasm]
   Genes: WP_015917557.1 or WP_015918294.1

90. Zinc (Zn+2) transport via diffusion (extracellular to periplasm) (Zn2tex)
   Zinc [extracellular space] <=> Zinc [periplasm]
   Genes: WP_015917557.1 or WP_015918294.1

Genes: WP_015917557.1, WP_015918294.1, WP_012653923.1, WP_015918700.1, WP_015917022.1, WP_015917052.1